# Protein biosynthesis > ribosome biogenesis > large ribosomal subunit (LSU) > LSU processome > 60S ribosomal subunit cytoplasmic maturation > rRNA methyltransferase (NOP2)

Organism: Spirodela polyrhiza
Source: MapMan bin assignment (MapMan store resource 545)

Genes assigned to this bin (1):
- spipo12g0019000

Identifier: 17.1.2.2.3.6
Parent bin: Protein biosynthesis > ribosome biogenesis > large ribosomal subunit (LSU) > LSU processome > 60S ribosomal subunit cytoplasmic maturation
